One subsystem of EMBL GEMs Aminobacterium colombiense DSM 12261, a genome-scale metabolic model of Aminobacterium colombiense DSM 12261: 23 reactions and 23 genes.
The model file names no subsystems; reactions are grouped by the subsystem or pathway that their identifiers have in BiGG, VMH, KEGG or MetaCyc, so a group may be only a fragment of its pathway.

1. Adenylosuccinate synthase, EC 6.3.4.4
   L-Aspartate + GTP + IMP -> N6-(1,2-Dicarboxyethyl)-AMP + GDP + 2 H+ + Phosphate  (cytosol)
   Genes: AMICO_RS07415 [WP_013048834_1]

2. Adenylsuccinate lyase, EC 4.3.2.2
   N6-(1,2-Dicarboxyethyl)-AMP <-> AMP + Fumarate  (cytosol)
   Genes: purB [WP_013048435_1]

3. Adenylosuccinate lyase, EC 4.3.2.2
   (S)-2-[5-Amino-1-(5-phospho-D-ribosyl)imidazole-4-carboxamido]succinate <-> 5-Amino-1-(5-Phospho-D-ribosyl)imidazole-4-carboxamide + Fumarate  (cytosol)
   Genes: purB [WP_013048435_1]

4. Phosphoribosylaminoimidazolecarboxamide formyltransferase, EC 2.1.2.3
   10-Formyltetrahydrofolate + 5-Amino-1-(5-Phospho-D-ribosyl)imidazole-4-carboxamide <-> 5-Formamido-1-(5-phospho-D-ribosyl)imidazole-4-carboxamide + 5,6,7,8-Tetrahydrofolate  (cytosol)
   Genes: purH [WP_013048555_1]

5. IMP cyclohydrolase, EC 3.5.4.10
   H2O + IMP <-> 5-Formamido-1-(5-phospho-D-ribosyl)imidazole-4-carboxamide  (cytosol)
   Genes: purH [WP_013048555_1]

6. Phosphoribosylglycinamide formyltransferase, EC 2.1.2.2
   10-Formyltetrahydrofolate + N1-(5-Phospho-D-ribosyl)glycinamide <-> N2-Formyl-N1-(5-phospho-D-ribosyl)glycinamide + H+ + 5,6,7,8-Tetrahydrofolate  (cytosol)
   Genes: purN [WP_013048554_1]

7. Phosphoribosylformylglycinamidine synthase, EC 6.3.5.3
   ATP + N2-Formyl-N1-(5-phospho-D-ribosyl)glycinamide + L-Glutamine + H2O -> ADP + 2-(Formamido)-N1-(5-phospho-D-ribosyl)acetamidine + L-Glutamate + H+ + Phosphate  (cytosol)
   Genes: purQ [WP_013048550_1] or purL [WP_041459608_1]

8. Phosphoribosylaminoimidazole synthase, EC 6.3.3.1
   ATP + 2-(Formamido)-N1-(5-phospho-D-ribosyl)acetamidine -> ADP + 5-amino-1-(5-phospho-D-ribosyl)imidazole + 2 H+ + Phosphate  (cytosol)
   Genes: purM [WP_013048553_1]

9. Phosphoribosylaminoimidazole carboxylase, EC 6.3.4.18
   5-amino-1-(5-phospho-D-ribosyl)imidazole + ATP + Bicarbonate -> 5-phosphoribosyl-5-carboxyaminoimidazole + ADP + H+ + Phosphate  (cytosol)
   Genes: larB [WP_041459675_1]

10. Phosphoribosylaminoimidazole carboxylase (mutase rxn), EC 5.4.99.18
   5-amino-1-(5-phospho-D-ribosyl)imidazole-4-carboxylate <-> 5-phosphoribosyl-5-carboxyaminoimidazole  (cytosol)
   Genes: larB [WP_041459675_1]

11. Aspartate carbamoyltransferase, EC 2.1.3.2
   L-Aspartate + Carbamoyl phosphate -> N-Carbamoyl-L-aspartate + H+ + Phosphate  (cytosol)
   Genes: AMICO_RS08170 [WP_013048980_1]

12. Dihydroorotase, EC 3.5.2.3
   (S)-Dihydroorotate + H2O <-> N-Carbamoyl-L-aspartate + H+  (cytosol)
   Genes: iadA [WP_013047438_1] or AMICO_RS08165 [WP_013048979_1]

13. CTP synthase (glutamine), EC 6.3.4.2
   ATP + L-Glutamine + H2O + UTP -> ADP + CTP + L-Glutamate + 2 H+ + Phosphate  (cytosol)
   Genes: AMICO_RS07515 [WP_013048854_1]

14. Dihydroorotic acid (menaquinone-8)
   (S)-Dihydroorotate + Menaquinone 8 -> Menaquinol 8 + Orotate  (cytosol)
   Genes: AMICO_RS08155 [WP_013048977_1] and WP_083775804.1

15. Orotate phosphoribosyltransferase, EC 2.4.2.10
   Orotidine 5'-phosphate + Diphosphate <-> Orotate + 5-Phospho-alpha-D-ribose 1-diphosphate  (cytosol)
   Genes: pyrE [WP_013048975_1]

16. Glutamine phosphoribosyldiphosphate amidotransferase, EC 2.4.2.14
   L-Glutamine + H2O + 5-Phospho-alpha-D-ribose 1-diphosphate -> L-Glutamate + Diphosphate + 5-Phospho-beta-D-ribosylamine  (cytosol)
   Genes: purF [WP_013048552_1]

17. Phosphoribosylglycinamide synthase, EC 6.3.4.13
   ATP + Glycine + 5-Phospho-beta-D-ribosylamine <-> ADP + N1-(5-Phospho-D-ribosyl)glycinamide + H+ + Phosphate  (cytosol)
   Genes: purM [WP_013048553_1] or purD [WP_013048556_1]

18. IMP dehydrogenase, EC 1.1.1.205
   H2O + IMP + Nicotinamide adenine dinucleotide -> H+ + Nicotinamide adenine dinucleotide - reduced + Xanthosine 5'-phosphate  (cytosol)
   Genes: guaB [WP_013048365_1] or AMICO_RS05990 [WP_013048563_1]

19. GMP synthase, EC 6.3.5.2
   ATP + Ammonium + Xanthosine 5'-phosphate -> AMP + GMP + 2 H+ + Diphosphate  (cytosol)
   Genes: guaA [WP_013047984_1]

20. Guanylate kinase  GMPdATP, EC 2.7.4.8
   DATP + GMP <-> DADP + GDP  (cytosol)
   Genes: WP_013048471.1

21. GMP synthase, EC 6.3.5.2
   ATP + L-Glutamine + H2O + Xanthosine 5'-phosphate -> AMP + L-Glutamate + GMP + 2 H+ + Diphosphate  (cytosol)
   Genes: guaA [WP_013047984_1]

22. Orotidine-5'-phosphate decarboxylase, EC 4.1.1.23
   H+ + Orotidine 5'-phosphate -> CO2 + UMP  (cytosol)
   Genes: pyrF [WP_013048976_1]

23. Phosphoribosylaminoimidazolesuccinocarboxamide synthase, EC 6.3.2.6
   5-amino-1-(5-phospho-D-ribosyl)imidazole-4-carboxylate + L-Aspartate + ATP -> (S)-2-[5-Amino-1-(5-phospho-D-ribosyl)imidazole-4-carboxamido]succinate + ADP + H+ + Phosphate  (cytosol)
   Genes: purC [WP_013048548_1]

Genes: purB, AMICO_RS07415, purH, larB, AMICO_RS08170, AMICO_RS07515, AMICO_RS08155, WP_083775804.1, iadA, AMICO_RS08165, purN, WP_013048471.1, purF, guaA, guaB, AMICO_RS05990, pyrF, pyrE, purM, purD, purC, purQ, purL

Subsystem: Purine and Pyrimidine Biosynthesis